CMP-3-deoxy-D-manno-octulosonate biosynthesis

Organism: Arabidopsis halleri
Source: AhalleriCyc enzyme list, placed on PMN pathways by enzyme name (computationally predicted pathway/genome database)

Identifier: PWY-1269
Synonyms: CMP-Kdo biosynthesis I
Pathway class: CMP-3-deoxy-D-manno-octulosonate Biosynthesis
Linked pathways: CMP-3-deoxy-β-D-manno-octulosonate -> Kdo transfer to lipid IVA I
Evidence in the reference record: experimental

Summary (from the reference record of this pathway):
This pathway is almost identical to CMP-KDO biosynthesis II (from D-arabinose 5-phosphate), were it not for the first step (D-arabinose 5-phosphate ← D-ribulose 5-phosphate) which has not been shown to exist in plants yet. The existence of a potential arabinose 5-phosphate isomerase has however been postulated, and a gene sharing sequence homology with the E. coli gene (kdsD) encoding this enzyme has been brought forward [PMID 15070398].

Reactions in order:
1. D-ribulose 5-phosphate => aldehydo-D-arabinose 5-phosphate (EC 5.3.1.13; DARAB5PISOM-RXN)
   enzyme: D-arabinose 5-phosphate isomerase, encoded by Ah5G24970
2. aldehydo-D-arabinose 5-phosphate <=> D-arabinofuranose 5-phosphate (RXN-16804; spontaneous)
3. D-arabinofuranose 5-phosphate + H2O + phosphoenolpyruvate => 3-deoxy-D-manno-octulosonate 8-phosphate + phosphate (EC 2.5.1.55; KDO-8PSYNTH-RXN)
   enzyme: 3-deoxy-D-manno-octulosonate 8-phosphate synthase, encoded by Ah1G18880, Ah2G32170
4. 3-deoxy-D-manno-octulosonate 8-phosphate + H2O => 3-deoxy-α-D-manno-2-octulosonate + phosphate (EC 3.1.3.45; KDO-8PPHOSPHAT-RXN)
   no enzyme is linked to this step in the database
5. 3-deoxy-α-D-manno-2-octulosonate + CTP => CMP-3-deoxy-β-D-manno-octulosonate + diphosphate (EC 2.7.7.38; CPM-KDOSYNTH-RXN)
   enzyme: 3-deoxy-manno-octulosonate cytidylyltransferase, encoded by Ah1G52040, Ah8G05980, Ah6G29280

Genes (6): Ah5G24970, Ah1G18880, Ah2G32170, Ah1G52040, Ah8G05980, Ah6G29280
